Organism: Salvia miltiorrhiza Bunge
Source: RedsageCyc enzyme list, placed on PMN pathways by enzyme name (computationally predicted pathway/genome database)

Steps:
1. ammonium + L-glutamate + ATP => H+ + L-glutamine + ADP + phosphate (EC 6.3.1.2)
   enzyme: glutamine synthetase, encoded by SMIL_00026236, SMIL_00030059, SMIL_00017355, SMIL_00026526, SMIL_00000070, SMIL_00003981, SMIL_00018423, SMIL_00014155, SMIL_00025085, SMIL_00018892, SMIL_00011231
2. L-glutamine + 2-oxoglutarate + NADH + H+ => 2 L-glutamate + NAD+ (EC 1.4.1.14)
   enzyme: glutamate synthase, encoded by SMIL_00017033

Genes (12): SMIL_00026236, SMIL_00030059, SMIL_00017355, SMIL_00026526, SMIL_00000070, SMIL_00003981, SMIL_00018423, SMIL_00014155, SMIL_00025085, SMIL_00018892, SMIL_00011231, SMIL_00017033

The pathway described above is: ammonia assimilation cycle I

Identifier: PWY-6963
Synonyms: GS/GOGAT pathway
Pathway class: Ammonia Assimilation
Part of: superpathway of ammonia assimilation (plants)
Sub-pathways: L-glutamine biosynthesis I; L-glutamate biosynthesis IV
Evidence in the reference record: computational

Summary (from the reference record of this pathway):
The primary nitrogen assimilation routes in photosynthetic eukaryotes and prokaryotes are nitrogen fixation, nitrate assimilation, and ammonia assimilation. Ammonia is liberated by photorespiration, protein and amino acid metabolism, and the breakdown of nitrogen transport compounds. The rate of ammonia generation during photorespiration is about 10 times the rate of nitrate assimilation. The ammonia released from photorespiration is immediately re-assimilated via the ammonia assimilation cycle. The net result of this cycle is the conversion of one molecule of ammonia to one molecule of glutamate at the expense of one ATP molecule. The pathway includes two steps catalyzed by glutamine synthetase (GS) and glutamate synthase (also known as glutamine oxoglutarate aminotansferase or GOGAT), and thus is often referred to as the GS/GOGAT pathway. Two types of GOGAT are known in photosynthetic organisms - NADH-dependent, and ferredoxin-dependent. NADH-GOGAT is found in the nucleus of vascular plants, fungi, and diatoms. The ferredoxin-dependent enzyme is only found in Cyanobacteria and photosynthetic eukaryotes (see ammonia assimilation cycle II). An NADPH-dependent version of GOGAT is found in non-photosynthetic bacteria and archaea (see ammonia assimilation cycle III).
